L-leucine biosynthesis in Francisella tularensis subsp. tularensis SCHU S4

Class: Amino-acid biosynthesis. Proteins placed by automatic annotation (unreviewed entries).

Sub-pathway: L-leucine from 3-methyl-2-oxobutanoate
Step 4 of 4: branched-chain-amino-acid transaminase (EC 2.6.1.42). Genes: ilvE (FTT_0251, Q5NI39)
  L-valine + 2-oxoglutarate = 3-methyl-2-oxobutanoate + L-glutamate [RHEA:24813]
  L-leucine + 2-oxoglutarate = 4-methyl-2-oxopentanoate + L-glutamate [RHEA:18321]
  L-isoleucine + 2-oxoglutarate = (S)-3-methyl-2-oxopentanoate + L-glutamate [RHEA:24801]
